Porphyrin and chlorophyll metabolism in unclassified Clostridiales 2 (metagenomic species pangenome msp_1262)
Subsystem of Gut microbiome atlas model msp_1262, a genome-scale metabolic model of unclassified Clostridiales 2 (metagenomic species pangenome msp_1262). It holds 11 reactions.
The model file names no subsystems; reactions are grouped by the subsystem or pathway that their identifiers have in BiGG, VMH, KEGG or MetaCyc, so a group may be only a fragment of its pathway.

1. 5-Aminolevulinate hydro-lyase(adding 5-aminolevulinate and, EC 4.2.1.24
   2 5-Aminolevulinate → 2 H2O + H+ + Porphobilinogen  (cytosol)

2. Porphobilinogen ammonia-lyase (polymerizing), EC 2.5.1.61, 4.3.1.8
   H2O + 4 Porphobilinogen → 4 NH3 + Hydroxymethylbilane  (cytosol)

3. Hydroxymethylbilane hydro-lyase(cyclizing), EC 4.2.1.75
   Hydroxymethylbilane ⇌ H2O + UroporphyrinogenIII  (cytosol)

4. Protoporphyrin ferro-lyase, EC 4.99.1.1
   Protoporphyrin + Fe2+ → Heme + 2 H+  (cytosol)

5. (S)-4-Amino-5-oxopentanoate 4,5-aminomutase, EC 5.4.3.8
   5-Aminolevulinate ⇌ L-Glutamate1-semialdehyde  (cytosol)

6. L-glutamate-semialdehyde: NADP+, EC 1.2.1.70
   NADPH + H+ + L-Glutamyl-tRNA-Glu ⇌ NADP + L-Glutamate1-semialdehyde + tRNA-Glu  (cytosol)

7. L-Glutamate:tRNA(Glu) ligase (AMP-forming), EC 6.1.1.17, 6.1.1.24
   ATP + L-Glutamate + H+ + tRNA-Glu → PPi + AMP + L-Glutamyl-tRNA-Glu  (cytosol)

8. alpha-ribazole 5-phosphate phosphatase, EC 3.1.3.73
   H2O + alpha-Ribazole 5'-phosphate → Phosphate + H+ + alpha-Ribazole  (cytosol)

9. S-adenosyl-L-methionine:precorrin-4 C11 methyltransferase, EC 2.1.1.133
   S-Adenosyl-L-methionine + Precorrin 4 ⇌ S-Adenosyl-homocysteine + H+ + Precorrin 5  (cytosol)

10. cobalt-precorrin-4 methyltransferase, EC 2.1.1.133
   S-Adenosyl-L-methionine + Cobalt-precorrin 4 ⇌ S-Adenosyl-homocysteine + Cobalt-precorrin 5  (cytosol)

11. coproporphyrinogen-III:S-adenosyl-L-methionine, EC 1.3.99.22
   2 S-Adenosyl-L-methionine + CoproporphyrinogenIII ⇌ 2 CO2 + 2 L-Methionine + ProtoporphyrinogenIX + 2 5'-Deoxyadenosine  (cytosol)